Pathway: Glyoxylate and dicarboxylate metabolism - Photorhabdus laumondii subsp. laumondii TTO1
KEGG pathway plu00630
Organism: Photorhabdus laumondii subsp. laumondii TTO1 (Prokaryotes > Bacteria > Enterobacteria > Photorhabdus)
Projected from a reference pathway through KEGG orthologs, so not all of it need apply to this organism.
Class: Metabolism > Carbohydrate metabolism

## Glyoxylate cycle (module M00012, complete in this genome)
(1) Acetyl-CoA + Oxaloacetate <=> Citrate. Citrate + CoA <=> Acetyl-CoA + H2O + Oxaloacetate (R00351, EC 2.3.3.1). Catalysed by citrate synthase: gltA (plu1425), unnamed protein product (plu3138).
(2) Citrate <=> cis-Aconitate. Citrate <=> cis-Aconitate + H2O (R01325, EC 4.2.1.3). Catalysed by aconitate hydratase: acnA (plu2432); aconitate hydratase 2 / 2-methylisocitrate dehydratase: acnB (plu3619).
(3) cis-Aconitate <=> Isocitrate. Isocitrate <=> cis-Aconitate + H2O (R01900, EC 4.2.1.3). Catalysed by aconitate hydratase: acnA; aconitate hydratase 2 / 2-methylisocitrate dehydratase: acnB.
(4) Isocitrate => Glyoxylate. Isocitrate <=> Succinate + Glyoxylate (R00479, EC 4.1.3.1). Catalysed by isocitrate/methylisocitrate lyase: aceA (plu4395).
(5) Acetyl-CoA + Glyoxylate <=> (S)-Malate. (S)-Malate + CoA <=> Acetyl-CoA + H2O + Glyoxylate (R00472, EC 2.3.3.9). Catalysed by malate synthase: aceB (plu4396).
(6) (S)-Malate <=> Oxaloacetate. (S)-Malate + NAD+ <=> Oxaloacetate + NADH + H+ (R00342, EC 1.1.1.37). Catalysed by malate dehydrogenase: mdh (plu4547).

## Further reactions
  Propanoyl-CoA => (S)-Methylmalonyl-CoA. ATP + Propanoyl-CoA + HCO3- <=> ADP + Orthophosphate + (S)-Methylmalonyl-CoA (R01859, EC 6.4.1.3). Catalysed by acetyl-CoA/propionyl-CoA/long-chain acyl-CoA carboxylase, biotin carboxylase, biotin carboxyl carrier protein: unnamed protein product (plu4306).
  2-Phosphoglycolate => Glycolate. 2-Phosphoglycolate + H2O <=> Glycolate + Orthophosphate (R01334, EC 3.1.3.18). Catalysed by phosphoglycolate phosphatase: gph (plu0085), unnamed protein product (plu2182).
  Glycolate + Oxygen <=> Glyoxylate + Hydrogen peroxide (R00475, EC 1.1.3.15). Catalysed by glycolate dehydrogenase FAD-linked subunit: unnamed protein product (plu0950).
  Hydrogen peroxide => Oxygen. 2 Hydrogen peroxide <=> Oxygen + 2 H2O (R00009, EC 1.11.1.6). Catalysed by catalase: katE (plu3068).
  Glycine => L-Serine. 5,10-Methylenetetrahydrofolate + Glycine + H2O <=> Tetrahydrofolate + L-Serine (R00945, EC 2.1.2.1). Catalysed by glycine hydroxymethyltransferase: glyA (plu3291).
  Hydroxypyruvate => D-Glycerate. D-Glycerate + NAD+ <=> Hydroxypyruvate + NADH + H+ (R01388, EC 1.1.1.81). Catalysed by glyoxylate/hydroxypyruvate reductase: unnamed protein product (plu2086).
  Hydroxypyruvate => D-Glycerate. D-Glycerate + NADP+ <=> Hydroxypyruvate + NADPH + H+ (R01392, EC 1.1.1.79, 1.1.1.81). Catalysed by glyoxylate/hydroxypyruvate reductase: unnamed protein product.
  Glycine => Ammonia. Glycine + Tetrahydrofolate + NAD+ <=> 5,10-Methylenetetrahydrofolate + Ammonia + CO2 + NADH + H+ (R01221, EC 1.4.1.27). Catalysed by glycine cleavage system P protein (glycine dehydrogenase): gcvP (plu3596); dihydrolipoyl dehydrogenase: lpdA (plu3621); glycine cleavage system T protein (aminomethyltransferase): gcvT (plu3598); glycine cleavage system H protein: gcvH (plu3597).
  Oxalate => Formate. Oxalate <=> Formate + CO2 (R00522, EC 4.1.1.2). Catalysed by oxalate decarboxylase: unnamed protein product (plu2325).
  Formate <=> CO2. Formate + NAD+ <=> H+ + CO2 + NADH (R00519, EC 1.17.1.9). Catalysed by formate dehydrogenase iron-sulfur subunit: fdoH (plu4888); formate dehydrogenase subunit gamma: fdoI (plu4889).
  Glycolate <=> Glyoxylate. Glycolate + NADP+ <=> Glyoxylate + NADPH + H+ (R00465, EC 1.1.1.79). Catalysed by glyoxylate/hydroxypyruvate reductase: unnamed protein product.
  Glycolate => Glyoxylate. Glycolate + Acceptor <=> Glyoxylate + Reduced acceptor (R00476, EC 1.1.99.14). Catalysed by glycolate dehydrogenase FAD-linked subunit: unnamed protein product.
  L-Glutamate => L-Glutamine. ATP + L-Glutamate + Ammonia <=> ADP + Orthophosphate + L-Glutamine (R00253, EC 6.3.1.2). Catalysed by glutamine synthetase: glnA (plu0237).
  D-Glycerate => 2-Phospho-D-glycerate. D-Glycerate + ATP <=> 2-Phospho-D-glycerate + ADP (R08572, EC 2.7.1.165). Catalysed by glycerate 2-kinase: garK (plu4100).
  Acetate => Acetyl-CoA. ATP + Acetate + CoA <=> AMP + Diphosphate + Acetyl-CoA (R00235, EC 6.2.1.1). Catalysed by acetyl-CoA synthetase: acs (plu0074).
  4-Hydroxy-2-oxoglutarate <=> Pyruvate + Glyoxylate (R00470, EC 4.1.3.42). Catalysed by 2-dehydro-3-deoxyphosphogluconate aldolase / (4S)-4-hydroxy-2-oxoglutarate aldolase: eda (plu0178).
  N-Formylderivatives => Formate. Formamide + H2O <=> Formate + Ammonia (R00524, EC 3.5.1.49). Catalysed by formamidase: unnamed protein product (plu3213).
  N-Formylderivatives => Formate. 10-Formyltetrahydrofolate + H2O <=> Formate + Tetrahydrofolate (R00944, EC 3.5.1.10). Catalysed by formyltetrahydrofolate deformylase: purU (plu2504).

## Modules complete in this genome
  Glyoxylate cycle (M00012)
  Glycine cleavage system (M00621)
